Clusters of the STRING functional association network
Organism: Fonticula alba
Each line gives the genes, then the name.

H696_05501, H696_05122, H696_03544, H696_01624, H696_00442 -> Activation of NMDA receptors and postsynaptic events
H696_04704, H696_04893, H696_05134, H696_05194, H696_04479, H696_03856, H696_03308, H696_04547, H696_03440, H696_03909, H696_02859, H696_02321, H696_02373, H696_03103, H696_00605, H696_00658, H696_00428, H696_00865, H696_00115 -> Regulation of RAS by GAPs, and Sec7 domain
H696_04893, H696_05134, H696_05194, H696_03440, H696_03909, H696_02859, H696_02321, H696_02373, H696_03103, H696_00605 -> GTPase-activator protein for Ras-like GTPases, and Divergent CRAL/TRIO domain
H696_04893, H696_05194, H696_03909, H696_02373, H696_03103 -> Ras GTPase-activating protein, and Divergent CRAL/TRIO domain
H696_04479, H696_03856, H696_00428, H696_00865, H696_00115 -> Sec7 domain
H696_06328, H696_06089, H696_06042, H696_05151, H696_04719, H696_04724, H696_04862, H696_04868, H696_04843, H696_05513, H696_04999, H696_04228, H696_04969, H696_04454, H696_03854, H696_03788, H696_03951, H696_03996, H696_04009, H696_03397, H696_02595, H696_02736, H696_02784, H696_02793, H696_02607, H696_02794, H696_02339, H696_02467, H696_02234, H696_02457, H696_01226, H696_02333, H696_01323, H696_01046, H696_00184, H696_01646, H696_01783, H696_01366, H696_01546, H696_00597, H696_00218, H696_00696, H696_00692, H696_00900 -> Proteasome complex, and Microtubule severing
H696_06328, H696_06089, H696_06042, H696_05151, H696_04719, H696_04724, H696_04862, H696_04868, H696_04843, H696_04228, H696_04969, H696_04454, H696_03854, H696_03788, H696_03951, H696_03996, H696_04009, H696_03397, H696_02595, H696_02736, H696_02784, H696_02793, H696_02607, H696_02339, H696_02467, H696_02234, H696_02457, H696_01226, H696_02333, H696_01323, H696_01046, H696_00184, H696_01783, H696_01366, H696_01546, H696_00597, H696_00696, H696_00692, H696_00900 -> Proteasome complex
H696_06328, H696_06042, H696_05151, H696_04719, H696_04724, H696_04862, H696_04868, H696_04843, H696_04228, H696_04969, H696_04454, H696_03854, H696_03788, H696_03951, H696_03996, H696_04009, H696_03397, H696_02736, H696_02784, H696_02607, H696_02339, H696_02467, H696_02457, H696_01226, H696_02333, H696_01046, H696_00184, H696_01783, H696_01366, H696_01546, H696_00597, H696_00696, H696_00692, H696_00900 -> Proteasome complex
H696_06042, H696_04719, H696_04724, H696_04862, H696_04868, H696_04843, H696_04228, H696_04969, H696_04454, H696_03854, H696_03788, H696_03951, H696_03996, H696_04009, H696_03397, H696_02784, H696_02339, H696_02467, H696_02457, H696_01226, H696_02333, H696_01046, H696_00184, H696_01783, H696_01366, H696_01546, H696_00597, H696_00696, H696_00692 -> Proteasome complex
H696_04843, H696_04228, H696_04454, H696_03788, H696_03951, H696_04009, H696_03397, H696_02467, H696_02457, H696_02333, H696_01046, H696_01783, H696_01366, H696_01546, H696_00597 -> Proteasome regulatory particle
H696_04228, H696_03788, H696_04009, H696_03397, H696_02467, H696_02457, H696_02333, H696_01046, H696_00597 -> Proteasome regulatory particle
H696_04843, H696_04454, H696_03951, H696_01783, H696_01366, H696_01546 -> Proteasome regulatory particle, base subcomplex, and PCI/PINT associated module
H696_06042, H696_04719, H696_04724, H696_04862, H696_04868, H696_04969, H696_03854, H696_03996, H696_02784, H696_02339, H696_01226, H696_00184, H696_00696, H696_00692 -> Proteasome subunit
H696_06337, H696_05271, H696_05205, H696_05729, H696_05649, H696_05490, H696_04979, H696_05130, H696_04395, H696_03781, H696_03972, H696_02730, H696_02928, H696_01976, H696_02743, H696_01303, H696_01487, H696_02209, H696_00136, H696_00824, H696_00969 -> Mixed, incl. N-glycan trimming in the ER and Calnexin/Calreticulin cycle, and Ubiquitin binding
H696_05649, H696_05490, H696_04979, H696_05130, H696_04395, H696_03781, H696_03972, H696_02730, H696_01976, H696_02743, H696_01487, H696_02209, H696_00136, H696_00824, H696_00969 -> N-glycan trimming in the ER and Calnexin/Calreticulin cycle, and Ubiquitin binding
H696_05130, H696_03781, H696_03972, H696_01976, H696_02209 -> VCP-NPL4-UFD1 AAA ATPase complex, and UAS
H696_05649, H696_04979, H696_02730, H696_02743, H696_00824 -> Derlin, and Negative regulation of proteolysis
H696_05902, H696_05803, H696_06012, H696_05257, H696_05224, H696_04837, H696_04756, H696_04348, H696_04433, H696_03821, H696_04577, H696_04630, H696_03981, H696_04040, H696_03378, H696_03438, H696_02721, H696_03646, H696_02647, H696_02345, H696_02053, H696_01170, H696_01529, H696_01735, H696_00425, H696_00397, H696_00415, H696_00532, H696_00612, H696_00877, H696_00502 -> Ubiquitin mediated proteolysis, and Protein neddylation
H696_05902, H696_05803, H696_05257, H696_04837, H696_04756, H696_04630, H696_03981, H696_03438, H696_02721, H696_02647, H696_02345, H696_02053, H696_01170, H696_01529, H696_00425, H696_00415, H696_00532, H696_00612, H696_00877, H696_00502 -> Mixed, incl. Ubiquitin-conjugating enzyme E2, and Protein neddylation
H696_05902, H696_05803, H696_04837, H696_03981, H696_03438, H696_02721, H696_02647, H696_00425, H696_00612, H696_00877, H696_00502 -> Mixed, incl. Protein neddylation, and Cullin
H696_05902, H696_04837, H696_02721, H696_02647, H696_00425, H696_00612 -> Protein neddylation, and Cullin protein, neddylation domain
H696_05803, H696_03981, H696_03438, H696_00877, H696_00502 -> SCF ubiquitin ligase complex, and F-box domain
H696_05257, H696_04756, H696_04630, H696_01529, H696_00415 -> Ubiquitin-conjugating enzyme E2
H696_05224, H696_04433, H696_03821, H696_04040, H696_01735 -> Domain Homologous to E6-AP Carboxyl Terminus with, and Zinc finger, UBR-type
H696_02644, H696_02645, H696_02702, H696_02499, H696_00451, H696_00600 -> Phosphoribulokinase/uridine kinase, and Vps51/Vps67
H696_05131, H696_05132, H696_04912, H696_05216, H696_04574, H696_04456, H696_04276, H696_04616, H696_04918, H696_03830, H696_03837, H696_04002, H696_03956, H696_03990, H696_03342, H696_03558, H696_02014, H696_01183, H696_03153, H696_01164, H696_02300, H696_00630, H696_00402, H696_00457, H696_00491, H696_00496, H696_00631, H696_00604 -> Mixed, incl. COMM domain, and ANK repeat
H696_04912, H696_04574, H696_04456, H696_04276, H696_04616, H696_03837, H696_04002, H696_03990, H696_03558, H696_02014, H696_01183, H696_03153, H696_00630, H696_00457, H696_00491, H696_00631, H696_00604 -> Mixed, incl. COMM domain, and ANK repeat
H696_04912, H696_04574, H696_04456, H696_04616, H696_03837, H696_03558, H696_02014, H696_01183, H696_03153, H696_00491, H696_00604 -> Mixed, incl. COMM domain, and Midasin, AAA lid domain 7
H696_04912, H696_04456, H696_03837, H696_03558, H696_00491, H696_00604 -> COMM domain, and Neddylation
H696_05131, H696_05216, H696_03956, H696_03342, H696_01164, H696_02300, H696_00496 -> Mixed, incl. Alkaline phosphatase, and Calcineurin-like phosphoesterase
H696_06325, H696_04807, H696_04298, H696_04601, H696_02834, H696_02292, H696_02871, H696_01396, H696_01525, H696_01263, H696_01585, H696_01148, H696_00530, H696_00724, H696_00853 -> Microbody membrane, and Peroxisome targeting sequence binding
H696_04298, H696_02834, H696_02292, H696_01525, H696_01148, H696_00530 -> Protein targeting to peroxisome
H696_01396, H696_01263, H696_01585, H696_00724, H696_00853 -> Class I peroxisomal membrane protein import, and Nucleotide transport
H696_05807, H696_05479, H696_05158, H696_04277, H696_03836, H696_02787, H696_01271, H696_01135, H696_00524, H696_00656 -> Ubiquitin specific protease, conserved site, and OTU domain
H696_04277, H696_02787, H696_01271, H696_01135, H696_00524 -> Ubiquitin specific protease, conserved site
H696_05807, H696_05479, H696_05158, H696_03836, H696_00656 -> Ubiquitin carboxyl-terminal hydrolase, and OTU domain
H696_05931, H696_06247, H696_06026, H696_06133, H696_05584, H696_05600, H696_06176, H696_05496, H696_05509, H696_05253, H696_05272, H696_04833, H696_05040, H696_04549, H696_04563, H696_04609, H696_04450, H696_04610, H696_04475, H696_04305, H696_04968, H696_03917, H696_03411, H696_03809, H696_02564, H696_02569, H696_03543, H696_02633, H696_03388, H696_03616, H696_02681, H696_03635, H696_02732, H696_03475, H696_03539, H696_01886, H696_03200, H696_02231, H696_02401, H696_01040, H696_01074, H696_01073, H696_02374, H696_01919, H696_01696, H696_01310, H696_01357, H696_00094, H696_00171, H696_00203, H696_01180, H696_01346, H696_00135, H696_00248, H696_00594, H696_00237, H696_00335, H696_00340, H696_00848, H696_00896 -> Protein folding, and Attenuation phase
H696_05931, H696_06247, H696_06026, H696_06133, H696_05584, H696_06176, H696_05496, H696_05509, H696_05272, H696_04833, H696_05040, H696_04549, H696_04563, H696_04609, H696_04450, H696_04610, H696_04475, H696_04305, H696_04968, H696_03917, H696_03411, H696_03809, H696_02564, H696_02569, H696_03543, H696_02633, H696_03388, H696_03616, H696_02681, H696_03635, H696_02732, H696_03475, H696_03539, H696_01886, H696_03200, H696_02231, H696_01040, H696_01074, H696_01073, H696_02374, H696_01919, H696_01357, H696_00094, H696_00171, H696_00203, H696_01346, H696_00135, H696_00248, H696_00594, H696_00237, H696_00335, H696_00340, H696_00848, H696_00896 -> Protein folding, and Attenuation phase
H696_05931, H696_06247, H696_06026, H696_05584, H696_06176, H696_05496, H696_05509, H696_05272, H696_04833, H696_04549, H696_04563, H696_04609, H696_04450, H696_04610, H696_04475, H696_04305, H696_03917, H696_03411, H696_03809, H696_02569, H696_03543, H696_03388, H696_03616, H696_02681, H696_02732, H696_03475, H696_03539, H696_01886, H696_02231, H696_01074, H696_01073, H696_02374, H696_01919, H696_01357, H696_00094, H696_00171, H696_00203, H696_01346, H696_00135, H696_00248, H696_00594, H696_00237, H696_00335, H696_00340, H696_00896 -> Protein folding, and ClpA/B, conserved site 1
H696_05931, H696_06247, H696_06026, H696_05584, H696_06176, H696_05496, H696_05509, H696_04833, H696_04549, H696_04563, H696_04609, H696_04450, H696_04305, H696_03809, H696_02569, H696_03543, H696_03616, H696_02732, H696_03475, H696_01886, H696_02231, H696_01074, H696_02374, H696_01919, H696_01357, H696_00171, H696_00203, H696_00594, H696_00335, H696_00340, H696_00896 -> Protein folding, and ClpA/B, conserved site 1
